Organism: Flavobacterium restrictum. Proteins placed by automatic annotation (unreviewed entries).

Sub-pathway: GDP-L-fucose from GDP-alpha-D-mannose
Step 2 of 2: GDP-L-fucose synthase (EC 1.1.1.271). Genes: fcl (FNW21_07835, A0A553E545)
  GDP-beta-L-fucose + NADP(+) = GDP-4-dehydro-alpha-D-rhamnose + NADPH + H(+) [RHEA:18885]

Pathway: GDP-L-fucose biosynthesis via de novo pathway (nucleotide-sugar biosynthesis) in Flavobacterium restrictum.
